IMP biosynthesis via salvage pathway in Streptomyces nanshensis

Class: Purine metabolism. Proteins placed by automatic annotation (unreviewed entries).

Sub-pathway: IMP from hypoxanthine
Step 1 of 1: hypoxanthine phosphoribosyltransferase (EC 2.4.2.8). Genes: AN218_04740 (A0A1E7LAK8), AN221_36745 (A0A1E7LIL0)
  GMP + diphosphate = guanine + 5-phospho-alpha-D-ribose 1-diphosphate [RHEA:25424]
  IMP + diphosphate = hypoxanthine + 5-phospho-alpha-D-ribose 1-diphosphate [RHEA:17973]
